cardiolipin biosynthesis II

Organism: Cajanus Cajan
Source: PigeonpeaCyc enzyme list, placed on PMN pathways by enzyme name (computationally predicted pathway/genome database)

Reactions in order:
1. a CDP-diacylglycerol + sn-glycerol 3-phosphate => CMP + a phosphatidylglycerophosphate + H+ (EC 2.7.8.5; PHOSPHAGLYPSYN-RXN)
   enzyme: phosphatidylglycerophosphate synthase, encoded by CAJAN_19083.1, CAJAN_29194.1
2. a phosphatidylglycerophosphate + H2O => a phosphatidylglycerol + phosphate (EC 3.1.3.27; PGPPHOSPHA-RXN)
   enzyme: phosphatidylglycerophosphatase, encoded by CAJAN_06538.1
3. a CDP-diacylglycerol + a phosphatidylglycerol => a cardiolipin + CMP + H+ (EC 2.7.8.41; RXN-8141)
   enzyme: cardiolipin synthase, encoded by CAJAN_04382.1

Genes (4): CAJAN_19083.1, CAJAN_29194.1, CAJAN_06538.1, CAJAN_04382.1

Identifier: PWY-5269
Pathway class: Cardiolipin Biosynthesis
Linked pathways: a CDP-diacylglycerol -> CDP-diacylglycerol biosynthesis I
Evidence in the reference record: computational

Summary (from the reference record of this pathway):
a cardiolipin is an anionic membrane phospholipid. Along with phosphatidylglycerol, the anionic lipids are important for the biogenesis and function of membranes. Cardiolipin is present in the plasma membrane of bacteria and in the mitochondrial membrane in eukaryotes. A main difference exists between bacterial and eukaryotic cardiolipin biosynthesis; In bacteria cardiolipin is formed by the condensation of two molecules of a phosphatidylglycerol, while in eukaryotes it is formed from one molecule of a CDP-diacylglycerol and one molecule of a phosphatidylglycerol. In all eukaryotes, cardiolipin biosynthesis occurs in the inner mitochondrial membrane [PMID 15811335]. In mung bean mitochondria, the phosphatidylglycerolphosphate phosphatase activity is much higher than the phosphatidylglycerolphosphate synthase activity, resulting in a quick turn over of phosphatidylglycerolphosphate to phosphatidylglycerol [PMID 12232283]. In fact, phosphatidylglycerolphosphate is not detected in mitochondrial membranes of mung beans. It is noteworthy that, in addition to being synthesized in mitochondria, phosphatidylglycerol may also be imported from the endoplasmic reticulum to serve as the cardiolipin precursor [PMID 12609031]. The reaction catalyzed by phosphatidylglycerolphosphate synthase is the rate-limiting step of cardiolipin biosynthesis.
